# Multi-process regulation > Rop-GTPase regulatory system > RopGEF guanine nucleotide exchange factor activities

Organism: Chenopodium quinoa
Source: MapMan bin assignment (PLAZA 5.0)

Multi-process regulation > Rop-GTPase regulatory system > RopGEF guanine nucleotide exchange factor activities > exchange factor (PRONE) (13):
- LOC110682951 (rop guanine nucleotide exchange factor 1-like)
- LOC110698778 (rop guanine nucleotide exchange factor 12-like)
- AUR62010966
- AUR62009989
- LOC110714548 (rop guanine nucleotide exchange factor 2-like)
- LOC110702611 (rop guanine nucleotide exchange factor 14-like)
- LOC110731473 (rop guanine nucleotide exchange factor 3-like)
- AUR62010498
- LOC110703368 (rop guanine nucleotide exchange factor 12-like)
- AUR62021476
- LOC110738744 (rop guanine nucleotide exchange factor 1-like)
- AUR62012165
- LOC110699190 (rop guanine nucleotide exchange factor 7-like)

Multi-process regulation > Rop-GTPase regulatory system > RopGEF guanine nucleotide exchange factor activities > exchange factor (DHR2) (2):
- LOC110696499 (guanine nucleotide exchange factor SPIKE 1-like)
- LOC110682792 (guanine nucleotide exchange factor SPIKE 1-like)

Multi-process regulation > Rop-GTPase regulatory system > RopGEF guanine nucleotide exchange factor activities > exchange factor (SWAP70) (1):
- AUR62015127

Identifier: 27.4.3
Parent bin: Multi-process regulation > Rop-GTPase regulatory system
Child terms with annotated genes: Multi-process regulation > Rop-GTPase regulatory system > RopGEF guanine nucleotide exchange factor activities > exchange factor (PRONE) (13); Multi-process regulation > Rop-GTPase regulatory system > RopGEF guanine nucleotide exchange factor activities > exchange factor (DHR2) (2); Multi-process regulation > Rop-GTPase regulatory system > RopGEF guanine nucleotide exchange factor activities > exchange factor (SWAP70) (1)
